Thiamine diphosphate biosynthesis in Thermotomaculum hydrothermale

Class: Cofactor biosynthesis. Proteins placed by automatic annotation (unreviewed entries).

Sub-pathway: thiamine phosphate from 4-amino-2-methyl-5-diphosphomethylpyrimidine and 4-methyl-5-(2-phosphoethyl)-thiazole
Step 1 of 1: thiamine phosphate synthase (EC 2.5.1.3). Genes: thiE (TTHT_1241, A0A7R6SYG6)
  2-(2-carboxy-4-methylthiazol-5-yl)ethyl phosphate + 4-amino-2-methyl-5-(diphosphooxymethyl)pyrimidine + 2 H(+) = thiamine phosphate + CO2 + diphosphate [RHEA:47848]
  4-methyl-5-(2-phosphooxyethyl)-thiazole + 4-amino-2-methyl-5-(diphosphooxymethyl)pyrimidine + H(+) = thiamine phosphate + diphosphate [RHEA:22328]
  2-[(2R,5Z)-2-carboxy-4-methylthiazol-5(2H)-ylidene]ethyl phosphate + 4-amino-2-methyl-5-(diphosphooxymethyl)pyrimidine + 2 H(+) = thiamine phosphate + CO2 + diphosphate [RHEA:47844]

Sub-pathway: thiamine diphosphate from thiamine phosphate
Step 1 of 1: thiamine-phosphate kinase (EC 2.7.4.16). Genes: thiL (TTHT_0264, A0A7R6PYE4)
  thiamine phosphate + ATP = thiamine diphosphate + ADP [RHEA:15913]

Not placed at a step:
Member: tRNA uracil 4-sulfurtransferase (EC 2.8.1.4). Genes: thiI (TTHT_2077, A0A7R6PQK9)
  [ThiI sulfur-carrier protein]-S-sulfanyl-L-cysteine + a uridine in tRNA + 2 reduced [2Fe-2S]-[ferredoxin] + ATP + H(+) = [ThiI sulfur-carrier protein]-L-cysteine + a 4-thiouridine in tRNA + 2 oxidized [2Fe-2S]-[ferredoxin] + AMP + diphosphate [RHEA:24176]
  [ThiS sulfur-carrier protein]-C-terminal Gly-Gly-AMP + S-sulfanyl-L-cysteinyl-[cysteine desulfurase] + AH2 = [ThiS sulfur-carrier protein]-C-terminal-Gly-aminoethanethioate + L-cysteinyl-[cysteine desulfurase] + A + AMP + 2 H(+) [RHEA:43340]
Member: phosphomethylpyrimidine synthase (EC 4.1.99.17). Genes: thiC (TTHT_0135, A0A7R6PLI0)
  5-amino-1-(5-phospho-beta-D-ribosyl)imidazole + S-adenosyl-L-methionine = 4-amino-2-methyl-5-(phosphooxymethyl)pyrimidine + CO + 5'-deoxyadenosine + formate + L-methionine + 3 H(+) [RHEA:24840]
Member: thiazole synthase (EC 2.8.1.10). Genes: thiG (TTHT_1301, A0A7R6PZS0)
  [ThiS sulfur-carrier protein]-C-terminal-Gly-aminoethanethioate + 2-iminoacetate + 1-deoxy-D-xylulose 5-phosphate = [ThiS sulfur-carrier protein]-C-terminal Gly-Gly + 2-[(2R,5Z)-2-carboxy-4-methylthiazol-5(2H)-ylidene]ethyl phosphate + 2 H2O + H(+) [RHEA:26297]
